Proteasome - Medicago truncatula (barrel medic)
KEGG pathway mtr03050
Organism: Medicago truncatula (barrel medic) (Eukaryotes > Plants > Eudicots > Pea family)
Genes are placed on KEGG's reference pathway by orthology. The organism may not use every step.
Class: Genetic Information Processing > Folding, sorting and degradation

## Genes
  11417232: probable 26S proteasome non-ATPase regulatory subunit 3 [K03033]
  11439915: probable 26S proteasome non-ATPase regulatory subunit 3 [K03033]
  25488374: probable 26S proteasome regulatory subunit p27 isoform X1 [K06693]
  11433744: 26S proteasome non-ATPase regulatory subunit 12 homolog [K03035]
  11440959: 26S proteasome non-ATPase regulatory subunit 12 homolog
  11425675: 26S proteasome non-ATPase regulatory subunit 11 homolog [K03036]
  11436093: 26S proteasome non-ATPase regulatory subunit 11 homolog [K03036]
  11426380: 26S proteasome non-ATPase regulatory subunit 6 homolog [K03037]
  11411314: 26S proteasome non-ATPase regulatory subunit 7 homolog
  11422604: 26S proteasome non-ATPase regulatory subunit 7 homolog [K03038]
  11415720: 26S proteasome non-ATPase regulatory subunit 13 homolog [K03039]
  11409206: 26S proteasome non-ATPase regulatory subunit 14 homolog [K03030]
  11440331: 26S proteasome non-ATPase regulatory subunit 14 homolog [K03030]
  11438262: 26S proteasome non-ATPase regulatory subunit 8 homolog [K03031]
  25489539: protein DSS1 HOMOLOG ON CHROMOSOME V [K10881]
  11413707: 26S proteasome non-ATPase regulatory subunit 4 homolog [K03029]
  11434921: 26S proteasome non-ATPase regulatory subunit 4 homolog isoform X1 [K03029]
  11445486: 26S proteasome non-ATPase regulatory subunit 2 homolog [K03028]
  11407588: 26S proteasome non-ATPase regulatory subunit 1 homolog
  25486962: 26S proteasome non-ATPase regulatory subunit 1 homolog
  11435925: 26S proteasome regulatory subunit RPN13 [K06691]
  11421964: 26S proteasome regulatory subunit 7-like [K03061]
  11443391: 26S proteasome regulatory subunit 7 [K03061]
  11419485: 26S proteasome regulatory subunit 4 homolog
  25484145: 26S proteasome regulatory subunit 4 homolog
  25493284: 26S proteasome regulatory subunit 8 homolog [K03066]
  11417253: 26S proteasome regulatory subunit S10B homolog
  25490224: 26S proteasome regulatory subunit 10B homolog [K03064]
  11446055: 26S proteasome regulatory subunit 6A homolog [K03065]
  25491789: 26S proteasome regulatory subunit 6A homolog [K03065]
  11438063: 26S proteasome regulatory subunit 6B homolog [K03063]
  25490747: proteasome activator subunit 4 [K06699]
  11440704: proteasome subunit alpha type-6 [K02730; EC 3.4.25.1]
  25502559: proteasome subunit alpha type-6 [K02730; EC 3.4.25.1]
  25480527: proteasome subunit alpha type-2-A [K02726; EC 3.4.25.1]
  11409872: proteasome subunit alpha type-4 [K02728; EC 3.4.25.1]
  11416697: proteasome subunit alpha type-4 [K02728; EC 3.4.25.1]
  11444325: proteasome subunit alpha type-7 [K02731; EC 3.4.25.1]
  25485960: proteasome subunit alpha type-7 [K02731; EC 3.4.25.1]
  11415996: proteasome subunit alpha type-5 [K02729; EC 3.4.25.1]
  25485590: proteasome subunit alpha type-5 [K02729; EC 3.4.25.1]
  11414209: proteasome subunit alpha type-1-B [K02725; EC 3.4.25.1]
  25482164: proteasome subunit alpha type-1-B [K02725; EC 3.4.25.1]
  25495758: proteasome subunit alpha type-3 [K02727; EC 3.4.25.1]
  11432004: proteasome subunit beta type-6 [K02738; EC 3.4.25.1]
  11426050: proteasome subunit beta type-7-B [K02739; EC 3.4.25.1]
  11442392: proteasome subunit beta type-7-B [K02739; EC 3.4.25.1]
  11417396: proteasome subunit beta type-3-A [K02735; EC 3.4.25.1]
  11445740: proteasome subunit beta type-3-A [K02735; EC 3.4.25.1]
  11422291: proteasome subunit beta type-2-A [K02734; EC 3.4.25.1]
  11436484: proteasome subunit beta type-2-B [K02734; EC 3.4.25.1]
  11443159: proteasome subunit beta type-2-B [K02734; EC 3.4.25.1]
  11418115: proteasome subunit beta type-5 [K02737; EC 3.4.25.1]
  11433762: proteasome subunit beta type-1 [K02732; EC 3.4.25.1]
  11441958: proteasome subunit beta type-1 [K02732; EC 3.4.25.1]
  11410764: proteasome subunit beta type-4 [K02736; EC 3.4.25.1]
  11442569: proteasome subunit beta type-4 [K02736; EC 3.4.25.1]
  11407054: probable proteasome inhibitor [K06700]
  11436730: cyclin-B1-2 isoform X2 [K11599]
  25492875: cyclin-B1-2 [K11599]
